One subsystem of EMBL GEMs Sulfurospirillum arsenophilum NBRC 109478, a genome-scale metabolic model of Sulfurospirillum arsenophilum NBRC 109478: 103 reactions and 92 genes.
The model file names no subsystems; reactions are grouped by the subsystem or pathway that their identifiers have in BiGG, VMH, KEGG or MetaCyc, so a group may be only a fragment of its pathway.

- Chorismate + L-Glutamine → 4-amino-4-deoxychorismate + L-Glutamate in the cytosol. 4-amino-4-deoxychorismate synthase (EC 2.6.1.85), encoded by WP_041958432.1 or (WP_041958432.1 and WP_041960017.1).
- 4-amino-4-deoxychorismate → 4-Aminobenzoate + H+ + Pyruvate in the cytosol. 4-aminobenzoate synthase (EC 4.1.3.38), encoded by WP_041958354.1 or WP_041958432.1.
- Glyceraldehyde 3-phosphate + H+ + Pyruvate → CO2 + 1-deoxy-D-xylulose 5-phosphate in the cytosol. 1-deoxy-D-xylulose 5-phosphate synthase (EC 2.2.1.7), encoded by WP_041956159.1.
- 1-deoxy-D-xylulose 5-phosphate + H+ + Nicotinamide adenine dinucleotide phosphate - reduced → 2-C-methyl-D-erythritol 4-phosphate + Nicotinamide adenine dinucleotide phosphate in the cytosol. 1-deoxy-D-xylulose reductoisomerase (EC 1.1.1.267), encoded by WP_041958507.1.
- 2-C-methyl-D-erythritol 4-phosphate + CTP + H+ → 4-(cytidine 5'-diphospho)-2-C-methyl-D-erythritol + Diphosphate in the cytosol. 2-C-methyl-D-erythritol 4-phosphate cytidylyltransferase (EC 2.7.7.60), encoded by WP_041960215.1.
- 4-(cytidine 5'-diphospho)-2-C-methyl-D-erythritol + ATP → 2-phospho-4-(cytidine 5'-diphospho)-2-C-methyl-D-erythritol + ADP + H+ in the cytosol. 4-(cytidine 5'-diphospho)-2-C-methyl-D-erythritol kinase (EC 2.7.1.148), encoded by WP_041958235.1.
- 2-phospho-4-(cytidine 5'-diphospho)-2-C-methyl-D-erythritol → 2-C-methyl-D-erythritol 2,4-cyclodiphosphate + CMP in the cytosol. 2-C-methyl-D-erythritol 2,4-cyclodiphosphate synthase (EC 4.6.1.12), encoded by WP_041960215.1.
- 1-deoxy-D-xylulose 5-phosphate + Nicotinamide adenine dinucleotide + O-Phospho-4-hydroxy-L-threonine → CO2 + H+ + 2 H2O + Nicotinamide adenine dinucleotide - reduced + Pyridoxine 5'-phosphate + Phosphate in the cytosol. Pyridoxine 5'-phosphate synthase, encoded by WP_041957630.1 or (WP_041957630.1 and WP_041957631.1).
- O2 + Pyridoxine 5'-phosphate → Hydrogen peroxide + Pyridoxal 5'-phosphate in the cytosol. Pyridoxine 5'-phosphate oxidase (EC 1.4.3.5), encoded by WP_041958732.1.
- ATP + Dehydroglycine + 1-deoxy-D-xylulose 5-phosphate + H+ + IscS with bound sulfur + Nicotinamide adenine dinucleotide phosphate - reduced → 4-Methyl-5-(2-phosphoethyl)-thiazole + AMP + CO2 + 2 H2O + IscS sulfur acceptor protein + Nicotinamide adenine dinucleotide phosphate + Diphosphate in the cytosol. Thiazole phosphate synthesis, encoded by (WP_041958650.1 and WP_041958652.1 and WP_041958741.1 and WP_052433533.1) or (WP_041958650.1 and WP_041958741.1 and WP_041959723.1 and WP_052433533.1).
- 2-Methyl-4-amino-5-hydroxymethylpyrimidine diphosphate + 4-Methyl-5-(2-phosphoethyl)-thiazole + H+ → Diphosphate + Thiamin monophosphate in the cytosol. Thiamine-phosphate diphosphorylase (EC 2.5.1.3), encoded by WP_041959879.1.
- ATP + Thiamin monophosphate → ADP + Thiamine diphosphate in the cytosol. Thiamine-phosphate kinase (EC 2.7.4.16), encoded by WP_041959535.1.
- L-Cysteine + IscS sulfur acceptor protein → L-Alanine + IscS with bound sulfur in the cytosol. ISC Cysteine desulfuration, encoded by WP_041958741.1.
- [2Fe-1S] desulfurated iron-sulfur cluster + IscS with bound sulfur + IscU scaffold protein → 4 H+ + IscS sulfur acceptor protein + IscU with bound [2Fe-2S] cluster in the cytosol. ISC [2Fe-2S] regeneration, encoded by WP_041958741.1 and WP_041958742.1.
- Flavin adenine dinucleotide reduced + 2 Fe2+ + 2 IscS with bound sulfur + IscU with bound [2Fe-2S] cluster → Flavin adenine dinucleotide oxidized + 6 H+ + 2 IscS sulfur acceptor protein + IscU with two bound [2Fe-2S] clusters in the cytosol. ISC [2Fe-2S] Synthesis II, encoded by WP_041958741.1 and WP_041958742.1.
- Flavin adenine dinucleotide reduced + 2 H+ + IscU with two bound [2Fe-2S] clusters → Flavin adenine dinucleotide oxidized + IscU with bound [4Fe-4S] cluster in the cytosol. ISC [4Fe-4S] Reduction, encoded by WP_041958741.1 and WP_041958742.1.
- 4 H+ + IscU with bound [4Fe-4S] cluster → [4Fe-4S] iron-sulfur cluster + IscU scaffold protein in the cytosol. ISC [4Fe-4S] Transfer, encoded by WP_041958741.1 and WP_041958742.1.
- [4Fe-4S] iron-sulfur cluster + 2 S-Adenosyl-L-methionine + H+ + Nicotinamide adenine dinucleotide + Octanoate (protein bound) → [2Fe-2S] iron-sulfur cluster + 2 5'-Deoxyadenosine + 2 Fe2+ + Lipoate (protein bound) + 2 L-Methionine + Nicotinamide adenine dinucleotide - reduced in the cytosol. Lipoate synthase, no gene assigned.
- [2Fe-2S] iron-sulfur cluster + S-Adenosyl-L-methionine + Dethiobiotin → [2Fe-1S] desulfurated iron-sulfur cluster + Biotin + 5'-Deoxyadenosine + H+ + L-Methionine in the cytosol. Biotin synthase, no gene assigned.
- Dethiobiotin + 2 Sulfur ⇌ Biotin + Hydrogen sulfide in the cytosol. Biotin synthase (EC 2.8.1.6), no gene assigned.
- 5'-Deoxyadenosine + H2O → 5'-deoxyribose + Adenine in the cytosol. 5'-deoxyadenosine nuclosidase, no gene assigned.
- Fe2+ + Protoporphyrin → 2 H+ + Protoheme in the cytosol. Ferrochelatase (EC 4.99.1.1), encoded by WP_041958309.1.
- Fe2+ + Sirohydrochlorin → 3 H+ + Siroheme in the cytosol. Sirohydrochlorin ferrochelatase (EC 4.99.1.4), encoded by WP_041958643.1.
- 4 H+ + IscU with bound [2Fe-2S] cluster → [2Fe-2S] iron-sulfur cluster + IscU scaffold protein in the cytosol. ISC [2Fe-2S] Transfer, encoded by WP_041958741.1 and WP_041958742.1.
- IscS with bound sulfur + MoaD Protein with bound AMP + Nicotinamide adenine dinucleotide - reduced → AMP + IscS sulfur acceptor protein + MoaD Protein with thiocarboxylate + Nicotinamide adenine dinucleotide in the cytosol. MoaD sulfuration (nadh, assumed), encoded by WP_041958741.1 and WP_041960097.1.
- Cyclic pyranopterin monophosphate + Cu2+ + 2 MoaD Protein with thiocarboxylate → 5 H+ + 2 MoaD Protein with carboxylate + Molybdopterin in the cytosol. Molybdopterin synthase, no gene assigned.
- ATP + H+ + MoaD Protein with carboxylate → MoaD Protein with bound AMP + Diphosphate in the cytosol. Molybdopterin synthase sulfurylase, encoded by WP_041960100.1.
- ATP + H+ + Molybdopterin → Adenylated molybdopterin + Diphosphate in the cytosol. Molybdopterin adenylyltransferase (EC 2.7.7.75), encoded by WP_041957769.1.
- Molybdenum cofactor + Adenylated molybdopterin → AMP + Bis-molybdenum cofactor + Cu2+ in the cytosol. Bis-molybdenum cofactor synthase, encoded by WP_041956066.1 or WP_041957666.1 or WP_041958745.1.
- Bis-molybdenum cofactor + GTP + H+ → Bis-molybdopterin mono-guanine dinucleotide + Diphosphate in the cytosol. Bis-molybdopterin guanine dinucleotide synthase (single GDP), encoded by WP_041958486.1 or WP_041958935.1.
- Bis-molybdopterin mono-guanine dinucleotide + GTP + H+ → Bis-molybdopterin guanine dinucleotide + Diphosphate in the cytosol. Bis-molybdopterin guanine dinucleotide synthase, encoded by WP_041958486.1 or WP_041958935.1.
- 2 H+ + Molybdate + Adenylated molybdopterin → AMP + Cu2+ + H2O + Molybdenum cofactor in the cytosol. Molybdenum cofactor synthase, encoded by WP_041956066.1 or WP_041957666.1 or WP_041958745.1.
- ATP + Dihydropteroate + L-Glutamate → ADP + 7,8-Dihydrofolate + H+ + Phosphate in the cytosol. Dihydrofolate synthase (EC 6.3.2.17), encoded by WP_041958207.1.
- 7,8-Dihydrofolate + H+ + Nicotinamide adenine dinucleotide phosphate - reduced ⇌ Nicotinamide adenine dinucleotide phosphate + 5,6,7,8-Tetrahydrofolate in the cytosol. Dihydrofolate reductase (EC 1.5.1.3), no gene assigned.
- ATP + L-Glutamate + TRNA (Glu) → AMP + L-Glutamyl-tRNA(Glu) + Diphosphate in the cytosol. Glutamyl-tRNA synthetase (EC 6.1.1.24), encoded by WP_041957030.1 and WP_041958597.1.
- L-Glutamyl-tRNA(Glu) + H+ + Nicotinamide adenine dinucleotide phosphate - reduced → L-Glutamate 1-semialdehyde + Nicotinamide adenine dinucleotide phosphate + TRNA (Glu) in the cytosol. Glutamyl-tRNA reductase (EC 1.2.1.70), encoded by WP_041957752.1.
- L-Glutamate 1-semialdehyde ⇌ 5-Amino-4-oxopentanoate in the cytosol. Glutamate-1-semialdehyde aminotransferase (EC 5.4.3.8), encoded by WP_041959815.1.
- 2 5-Amino-4-oxopentanoate → H+ + 2 H2O + Porphobilinogen in the cytosol. Porphobilinogen synthase (EC 4.2.1.24), encoded by WP_041956517.1.
- H2O + 4 Porphobilinogen → Hydroxymethylbilane + 4 Ammonium in the cytosol. Hydroxymethylbilane synthase (EC 4.3.1.8), encoded by WP_041957745.1.
- Hydroxymethylbilane → H2O + Uroporphyrinogen III in the cytosol. Uroporphyrinogen-III synthase (EC 4.2.1.75), encoded by WP_084218440.1.
- 2 S-Adenosyl-L-methionine + Uroporphyrinogen III → 2 S-Adenosyl-L-homocysteine + Dihydrosirohydrochlorin + H+ in the cytosol. Uroporphyrinogen methyltransferase (EC 2.1.1.107), encoded by WP_041958643.1.
- Dihydrosirohydrochlorin + Nicotinamide adenine dinucleotide → H+ + Nicotinamide adenine dinucleotide - reduced + Sirohydrochlorin in the cytosol. Sirohydrochlorin dehydrogenase (NAD) (EC 1.3.1.76), encoded by WP_041958643.1.
- 4 H+ + Uroporphyrinogen III → 4 CO2 + Coproporphyrinogen III in the cytosol. Uroporphyrinogen decarboxylase (uroporphyrinogen III) (EC 4.1.1.37), encoded by WP_041956370.1.
- Coproporphyrinogen III + 2 H+ + O2 → 2 CO2 + 2 H2O + Protoporphyrinogen IX in the cytosol. Coproporphyrinogen oxidase (O2 required) (EC 1.3.3.3), encoded by WP_041956241.1 or (WP_041956520.1 and WP_041957834.1).
- 1.5 O2 + Protoporphyrinogen IX → 3 H2O + Protoporphyrin in the cytosol. Protoporphyrinogen oxidase (aerobic) (EC 1.3.3.4), encoded by WP_041957933.1 or WP_084218434.1.
- L-Glutamate + 2-Oxo-3-hydroxy-4-phosphobutanoate ⇌ 2-Oxoglutarate + O-Phospho-4-hydroxy-L-threonine in the cytosol. O-Phospho-4-hydroxy-L-threonine:2-oxoglutarate aminotransferase (EC 2.6.1.52), no gene assigned.
- 2-Demethylmenaquinone 8 + S-Adenosyl-L-methionine → S-Adenosyl-L-homocysteine + H+ + Menaquinone 8 in the cytosol. S-adenosylmethione:2-demethylmenaquinone methyltransferase, encoded by WP_041957872.1 or WP_041958394.1.
- L-Aspartate + Menaquinone 8 → H+ + Iminoaspartate + Menaquinol 8 in the cytosol. L-aspartate oxidase, encoded by WP_041956838.1.
- Dihydroxyacetone phosphate + Iminoaspartate → 2 H2O + Phosphate + Quinolinate in the cytosol. Quinolinate synthase (EC 2.5.1.72), encoded by WP_041956177.1.
- 2 H+ + 5-Phospho-alpha-D-ribose 1-diphosphate + Quinolinate → CO2 + Nicotinate D-ribonucleotide + Diphosphate in the cytosol. Nicotinate-nucleotide diphosphorylase (carboxylating) (EC 2.4.2.19), encoded by WP_041956178.1 or WP_084218515.1.
- 5-amino-1-(5-phospho-D-ribosyl)imidazole + H2O → 4-Amino-2-methyl-5-phosphomethylpyrimidine + 2 Formate + 4 H+ in the cytosol. 4-amino-2-methyl-5-phosphomethylpyrimidine synthetase, encoded by WP_041956770.1.
- 4-Amino-2-methyl-5-phosphomethylpyrimidine + ATP → 2-Methyl-4-amino-5-hydroxymethylpyrimidine diphosphate + ADP in the cytosol. Phosphomethylpyrimidine kinase (EC 2.7.4.7), encoded by WP_041959524.1.
- 5-amino-1-(5-phospho-D-ribosyl)imidazole + H2O + Nicotinamide adenine dinucleotide → 4-Amino-2-methyl-5-phosphomethylpyrimidine + 2 Formate + 3 H+ + Nicotinamide adenine dinucleotide - reduced in the cytosol. 4-amino-2-methyl-5-phosphomethylpyrimidine synthetase, encoded by WP_041956770.1.
- 5-Amino-6-(5'-phosphoribosylamino)uracil + H+ + Nicotinamide adenine dinucleotide phosphate - reduced → 5-Amino-6-(5'-phosphoribitylamino)uracil + Nicotinamide adenine dinucleotide phosphate in the cytosol. 5-amino-6-(5-phosphoribosylamino)uracil reductase (EC 1.1.1.193), encoded by WP_041956198.1.
- 5-Amino-6-(5'-phosphoribitylamino)uracil + H2O → 4-(1-D-Ribitylamino)-5-aminouracil + Phosphate in the cytosol. Pyrimidine phosphatase (EC 3.1.3.-), no gene assigned.
- 4-(1-D-Ribitylamino)-5-aminouracil + 3,4-dihydroxy-2-butanone 4-phosphate → 6,7-Dimethyl-8-(1-D-ribityl)lumazine + 2 H2O + Phosphate in the cytosol. Riboflavin synthase (EC 2.5.1.78), encoded by WP_041960172.1 and WP_041960307.1.
- 2 6,7-Dimethyl-8-(1-D-ribityl)lumazine → 4-(1-D-Ribitylamino)-5-aminouracil + Riboflavin in the cytosol. Riboflavin synthase (EC 2.5.1.9), encoded by WP_041960172.1 and WP_041960307.1.
- ATP + Riboflavin → ADP + FMN + H+ in the cytosol. Riboflavin kinase (EC 2.7.1.26), encoded by WP_041957818.1.
- ATP + FMN + H+ → Flavin adenine dinucleotide oxidized + Diphosphate in the cytosol. FMN adenylyltransferase (EC 2.7.7.2), encoded by WP_041957818.1.
- FMN + H+ + Nicotinamide adenine dinucleotide - reduced → Reduced FMN + Nicotinamide adenine dinucleotide in the cytosol. FMN reductase (EC 1.5.1.42), encoded by WP_041956945.1.
- L-Aspartate + H+ → Beta-Alanine + CO2 in the cytosol. Aspartate 1-decarboxylase (EC 4.1.1.15), encoded by WP_041959213.1.
- Beta-Alanine + ATP + (R)-Pantoate → AMP + H+ + (R)-Pantothenate + Diphosphate in the cytosol. Pantothenate synthase (EC 6.3.2.1), encoded by WP_041956590.1.
- ATP + (R)-Pantothenate → D-4'-Phosphopantothenate + ADP + H+ in the cytosol. Pantothenate kinase (EC 2.7.1.33), encoded by WP_041956824.1.
- D-4'-Phosphopantothenate + CTP + L-Cysteine → N-((R)-4-Phosphopantothenoyl)-L-cysteine + CMP + H+ + Diphosphate in the cytosol. Phosphopantothenate-cysteine ligase (EC 6.3.2.5), encoded by WP_041958342.1.
- N-((R)-4-Phosphopantothenoyl)-L-cysteine + H+ → CO2 + Pantetheine 4'-phosphate in the cytosol. Phosphopantothenoylcysteine decarboxylase (EC 4.1.1.36), encoded by WP_041958342.1.
- ATP + H+ + Pantetheine 4'-phosphate → Dephospho-CoA + Diphosphate in the cytosol. Pantetheine-phosphate adenylyltransferase (EC 2.7.7.3), encoded by WP_041957659.1.
- ATP + Dephospho-CoA → ADP + Coenzyme A + H+ in the cytosol. Dephospho-CoA kinase (EC 2.7.1.24), encoded by WP_041955886.1.
- L-Aspartate + Ubiquinone-8 → H+ + Iminoaspartate + Ubiquinol-8 in the cytosol. L-aspartate oxidase, encoded by WP_041956838.1.
- L-Aspartate + Fumarate → H+ + Iminoaspartate + Succinate in the cytosol. L-aspartate oxidase (EC 1.5.99), encoded by WP_041956838.1.
- L-Aspartate + O2 → H+ + Hydrogen peroxide + Iminoaspartate in the cytosol. L-aspartate oxidase (EC 1.4.3.16), encoded by WP_041956838.1.
- L-Cysteine + Dethiobiotin → L-Alanine + Biotin + 2 H+ in the cytosol. Biotin synthase (ala-L producing), encoded by WP_041958541.1.
- GTP + H2O → Cyclic pyranopterin monophosphate + Diphosphate in the cytosol. Cyclic pyranopterin monophosphate synthase (EC 4.1.99.18), encoded by WP_041958003.1 and WP_041958477.1.
- D-Ribulose 5-phosphate → 3,4-dihydroxy-2-butanone 4-phosphate + Formate + H+ in the cytosol. 3,4-Dihydroxy-2-butanone-4-phosphate synthase (EC 4.1.99.12), encoded by WP_041959701.1.
- H+ + 1-hydroxy-2-methyl-2-(E)-butenyl 4-diphosphate + Nicotinamide adenine dinucleotide - reduced → Dimethylallyl diphosphate + H2O + Nicotinamide adenine dinucleotide in the cytosol. 1-hydroxy-2-methyl-2-(E)-butenyl 4-diphosphate reductase (dmpp) (EC 1.17.1.2), encoded by WP_041956905.1 or WP_041956907.1.
- Dimethylallyl diphosphate + Isopentenyl diphosphate → Geranyl diphosphate + Diphosphate in the cytosol. Dimethylallyltranstransferase (EC 2.5.1.1), encoded by WP_041959216.1.
- Geranyl diphosphate + Isopentenyl diphosphate → Farnesyl diphosphate + Diphosphate in the cytosol. Geranyltranstransferase (EC 2.5.1.10), encoded by WP_041959216.1.
- Farnesyl diphosphate + 5 Isopentenyl diphosphate → All-trans-Octaprenyl diphosphate + 5 Diphosphate in the cytosol. Octaprenyl pyrophosphate synthase (EC 2.5.1.90), encoded by WP_084218456.1.
- 1,4-Dihydroxy-2-naphthoate + H+ + All-trans-Octaprenyl diphosphate → 2-Demethylmenaquinol 8 + CO2 + Diphosphate in the cytosol. 1,4-dihydroxy-2-naphthoate octaprenyltransferase (EC 2.5.1.74), no gene assigned.
- 4-Hydroxybenzoate + All-trans-Octaprenyl diphosphate → 3-Octaprenyl-4-hydroxybenzoate + Diphosphate in the cytosol. Hydroxybenzoate octaprenyltransferase (EC 2.5.1.39), encoded by WP_041956054.1.
- 3-Octaprenyl-4-hydroxybenzoate + H+ → 2-Octaprenylphenol + CO2 in the cytosol. Octaprenyl-hydroxybenzoate decarboxylase (EC 4.1.1.98), encoded by WP_041957661.1 or WP_041957743.1.
- 2-Octaprenylphenol + 0.5 O2 → 2-Octaprenyl-6-hydroxyphenol in the cytosol. 2-Octaprenylphenol hydroxylase, no gene assigned.
- Farnesyl diphosphate + 8 Isopentenyl diphosphate → 8 Diphosphate + Undecaprenyl diphosphate in the cytosol. Undecaprenyl diphosphate synthase (EC 2.5.1, 2.5.1.31, 2.5.1.), encoded by WP_041956603.1.
- D-Erythrose 4-phosphate + H2O + Nicotinamide adenine dinucleotide ⇌ 4-Phospho-D-erythronate + 2 H+ + Nicotinamide adenine dinucleotide - reduced in the cytosol. Erythrose 4-phosphate dehydrogenase (EC 1.2.1.72), encoded by WP_041956565.1.
- 4-Phospho-D-erythronate + Nicotinamide adenine dinucleotide ⇌ H+ + Nicotinamide adenine dinucleotide - reduced + 2-Oxo-3-hydroxy-4-phosphobutanoate in the cytosol. Erythronate 4-phosphate (4per) dehydrogenase (EC 1.1.1.290), no gene assigned.
- ATP + GDP → AMP + H+ + Guanosine 3',5'-bis(diphosphate) in the cytosol. GDP diphosphokinase (EC 2.7.6.5), encoded by WP_041956979.1.
- H2O + Guanosine 3',5'-bis(diphosphate) → GDP + Diphosphate in the cytosol. Guanosine-3',5'-bis(diphosphate) 3'-diphosphatase (EC 3.1.7.2), no gene assigned.
- Oxidized glutathione + H+ + Nicotinamide adenine dinucleotide phosphate - reduced ⇌ 2 Reduced glutathione + Nicotinamide adenine dinucleotide phosphate in the cytosol. Glutathione oxidoreductase (EC 1.8.1.7), no gene assigned.
- GTP + H2O → 2-Amino-4-hydroxy-6-(erythro-1,2,3-trihydroxypropyl)dihydropteridine triphosphate + Formate + H+ in the cytosol. GTP cyclohydrolase I (EC 3.5.4.16), encoded by WP_041955768.1 or WP_041958739.1.
- 2-Amino-4-hydroxy-6-(erythro-1,2,3-trihydroxypropyl)dihydropteridine triphosphate + H2O → Dihydroneopterin monophosphate + H+ + Diphosphate in the cytosol. Dihydroneopterin triphosphate pyrophosphatase (EC 3.6.1.67), encoded by WP_041957832.1 or WP_041958100.1 or WP_041960292.1.
- Dihydroneopterin monophosphate + H2O → Dihydroneopterin + Phosphate in the cytosol. Dihydroneopterin monophosphate dephosphorylase (EC 3.6.1.-), encoded by WP_041956253.1 or WP_041957832.1 or WP_041958100.1 or WP_041960292.1.
- ATP + GTP → AMP + Guanosine 3'-diphosphate 5'-triphosphate + H+ in the cytosol. GTP diphosphokinase (EC 2.7.6.5), encoded by WP_041956979.1 or WP_084218475.1.
- Guanosine 3'-diphosphate 5'-triphosphate + H2O → GTP + Diphosphate in the cytosol. Guanosine 3'-diphosphate 5'-triphosphate 3'-diphosphatase (EC 3.1.7.2), no gene assigned.
- 4-Amino-5-hydroxymethyl-2-methylpyrimidine + ATP → 4-Amino-2-methyl-5-phosphomethylpyrimidine + ADP + H+ in the cytosol. Hydroxymethylpyrimidine kinase (ATP) (EC 2.7.1.49), encoded by WP_041959524.1.
- H+ + 1-hydroxy-2-methyl-2-(E)-butenyl 4-diphosphate + Nicotinamide adenine dinucleotide - reduced → H2O + Isopentenyl diphosphate + Nicotinamide adenine dinucleotide in the cytosol. 1-hydroxy-2-methyl-2-(E)-butenyl 4-diphosphate reductase (ipdp) (EC 1.17.1.2), encoded by WP_041956905.1 or WP_041956907.1.
- H+ + Octanoyl-ACP (n-C8:0ACP) → Acyl carrier protein + Octanoate (protein bound) in the cytosol. Lipoyl(octanoyl) transferase, no gene assigned.
- 3-Methyl-2-oxobutanoate + H2O + 5,10-Methylenetetrahydrofolate → 2-Dehydropantoate + 5,6,7,8-Tetrahydrofolate in the cytosol. 3-methyl-2-oxobutanoate hydroxymethyltransferase (EC 2.1.2.11), encoded by WP_041956541.1.
- 2-Dehydropantoate + H+ + Nicotinamide adenine dinucleotide phosphate - reduced → Nicotinamide adenine dinucleotide phosphate + (R)-Pantoate in the cytosol. 2-dehydropantoate 2-reductase (EC 1.1.1.169), encoded by WP_041957771.1 or WP_041959779.1.
- H2O + Nicotinamide adenine dinucleotide → AMP + 2 H+ + NMN in the cytosol. NAD diphosphatase (EC 3.6.1.9), encoded by WP_041957821.1 or WP_052433556.1.
- ATP + H+ + NMN → Nicotinamide adenine dinucleotide + Diphosphate in the cytosol. Nicotinamide-nucleotide adenylyltransferase (EC 2.7.7.18), encoded by WP_041956563.1.
- ATP + Nicotinamide adenine dinucleotide → ADP + H+ + Nicotinamide adenine dinucleotide phosphate in the cytosol. NAD kinase (EC 2.7.1.23), encoded by WP_041956992.1.
- ATP + Deamino-NAD+ + Ammonium → AMP + H+ + Nicotinamide adenine dinucleotide + Diphosphate in the cytosol. NAD synthase (nh3) (EC 6.3.1.5), encoded by WP_041957790.1.
- H2O + Nicotinamide → Nicotinate + Ammonium in the cytosol. Nicotinamidase (EC 3.5.1.19), encoded by WP_041955796.1.
- S-Adenosyl-L-methionine + Nicotinamide adenine dinucleotide phosphate - reduced + L-Tyrosine → P-Cresol + 5'-Deoxyadenosine + Dehydroglycine + H+ + L-Methionine + Nicotinamide adenine dinucleotide phosphate in the cytosol. Tyrosine lyase (EC 4.1.99.19), encoded by WP_041958728.1.

Genes: WP_041958354.1, WP_041958432.1, WP_041960017.1, WP_041957872.1, WP_041958394.1, WP_041956770.1, WP_041956198.1, WP_041959213.1, WP_041956838.1, WP_041956066.1, WP_041957666.1, WP_041958745.1, WP_041958486.1, WP_041958935.1, WP_041958541.1, WP_041958235.1, WP_041958003.1, WP_041958477.1, WP_041956241.1, WP_041956520.1, WP_041957834.1, WP_041959701.1, WP_041958207.1, WP_041959216.1, WP_041956905.1, WP_041956907.1, WP_041956253.1, WP_041957832.1, WP_041958100.1, WP_041960292.1, WP_041955886.1, WP_041957771.1, WP_041959779.1, WP_041958507.1, WP_041956159.1, WP_041956565.1, WP_041958309.1, WP_041957818.1, WP_041956945.1, WP_041959815.1, WP_041956979.1, WP_041957752.1, WP_041957030.1, WP_041958597.1, WP_041955768.1, WP_041958739.1, WP_084218475.1, WP_041956054.1, WP_041957745.1, WP_041959524.1, WP_041958741.1, WP_041958742.1, WP_041960215.1, WP_041960097.1, WP_041956541.1, WP_041957769.1, WP_041960100.1, WP_041957821.1, WP_052433556.1, WP_041956992.1, WP_041957790.1, WP_041956563.1, WP_041955796.1, WP_041956178.1, WP_084218515.1, WP_084218456.1, WP_041957661.1, WP_041957743.1, WP_041956590.1, WP_041958732.1, WP_041957630.1, WP_041957631.1, WP_041956824.1, WP_041956517.1, WP_041958342.1, WP_041957933.1, WP_084218434.1, WP_041957659.1, WP_041956177.1, WP_041960172.1, WP_041960307.1, WP_041958643.1, WP_041958650.1, WP_041958652.1, WP_052433533.1, WP_041959723.1, WP_041959535.1, WP_041959879.1, WP_041958728.1, WP_041956603.1, WP_084218440.1, WP_041956370.1

Subsystem: Cofactor and Prosthetic Group Biosynthesis